One subsystem of Minicystis-rosea (paromita98/RECONSTRUCTION-OF-GENOME-SCALE-METABOLIC-MODEL), a genome-scale metabolic model of Minicystis rosea: 33 reactions and 2 genes.

reaction | equation | compartment | EC | gene rule | PMID
Butanoate:CoA ligase (AMP-forming) | ATP + CoA + Butyrate => H+ + AMP + PPi + Butyryl-CoA | cytosol | 6.2.1.3 | NZ_CP016211_1_3178765_3177107 or NZ_CP016211_1_8035428_8036978 | -
Palmitate:CoA ligase (AMP-forming) | ATP + CoA + Palmitate => H+ + AMP + PPi + Palmitoyl-CoA | cytosol | 6.2.1.3 | NZ_CP016211_1_3178765_3177107 or NZ_CP016211_1_8035428_8036978 | -
FACOAL140(ISO) | ATP + CoA + fa1 => AMP + PPi + fa1coa | cytosol | 6.2.1.3 | NZ_CP016211_1_3178765_3177107 or NZ_CP016211_1_8035428_8036978 | -
FACOAL150(anteiso) | ATP + CoA + fa4 => AMP + PPi + fa4coa | cytosol | 6.2.1.3 | NZ_CP016211_1_3178765_3177107 or NZ_CP016211_1_8035428_8036978 | -
FACOAL150(ISO) | ATP + CoA + fa3 => AMP + PPi + fa3coa | cytosol | 6.2.1.3 | NZ_CP016211_1_3178765_3177107 or NZ_CP016211_1_8035428_8036978 | -
FACOAL160(ISO) | ATP + CoA + fa6 => AMP + PPi + fa6coa | cytosol | 6.2.1.3 | NZ_CP016211_1_3178765_3177107 or NZ_CP016211_1_8035428_8036978 | -
FACOAL170(anteiso) | ATP + CoA + fa12 => AMP + PPi + fa12coa | cytosol | 6.2.1.3 | NZ_CP016211_1_3178765_3177107 or NZ_CP016211_1_8035428_8036978 | -
FACOAL170(ISO) | ATP + CoA + fa11 => AMP + PPi + fa11coa | cytosol | 6.2.1.3 | NZ_CP016211_1_3178765_3177107 or NZ_CP016211_1_8035428_8036978 | -
acyl-coenzyme A ligase | ATP + CoA + Myristic acid => H+ + AMP + PPi + Myristoyl-CoA | cytosol | 6.2.1.3 | NZ_CP016211_1_3178765_3177107 or NZ_CP016211_1_8035428_8036978 | -
fatty-acid-CoA ligase (decanoate transport via vectoral Co-A coupling) | ATP [cytosol] + CoA [cytosol] + H+ [extracellular space] + Decanoate [extracellular space] => 2 H+ [cytosol] + AMP [cytosol] + PPi [cytosol] + Decanoyl-CoA [cytosol] | several | 6.2.1.3 | NZ_CP016211_1_3178765_3177107 or NZ_CP016211_1_8035428_8036978 | -
fatty-acid-CoA ligase (dodecanoate transport via vectoral Co-A coupling) | ATP [cytosol] + CoA [cytosol] + H+ [extracellular space] + ddca [extracellular space] => 2 H+ [cytosol] + AMP [cytosol] + PPi [cytosol] + Lauroyl-CoA [cytosol] | several | 6.2.1.3 | NZ_CP016211_1_3178765_3177107 or NZ_CP016211_1_8035428_8036978 | -
fatty-acid-CoA ligase (tetradecanoate transport via vectoral Co-A coupling) | ATP [cytosol] + CoA [cytosol] + H+ [extracellular space] + Myristic acid [extracellular space] => 2 H+ [cytosol] + AMP [cytosol] + PPi [cytosol] + Myristoyl-CoA [cytosol] | several | 6.2.1.3 | NZ_CP016211_1_3178765_3177107 or NZ_CP016211_1_8035428_8036978 | -
fatty-acid-CoA ligase (tetradecenoate transport via vectoral Co-A coupling) | ATP [cytosol] + CoA [cytosol] + H+ [extracellular space] + tetradecenoate [extracellular space] => H+ [cytosol] + AMP [cytosol] + PPi [cytosol] + Tetradecenoyl-CoA [cytosol] | several | 6.2.1.3 | NZ_CP016211_1_3178765_3177107 or NZ_CP016211_1_8035428_8036978 | -
fatty-acid-CoA ligase (hexadecanoate transport via vectoral Co-A coupling) | ATP [cytosol] + CoA [cytosol] + H+ [extracellular space] + Palmitate [extracellular space] => 2 H+ [cytosol] + AMP [cytosol] + PPi [cytosol] + Palmitoyl-CoA [cytosol] | several | 6.2.1.3 | NZ_CP016211_1_3178765_3177107 or NZ_CP016211_1_8035428_8036978 | -
fatty-acid-CoA ligase (hexadecenoate transport via vectoral Co-A coupling) | ATP [cytosol] + CoA [cytosol] + H+ [extracellular space] + hexadecenoate [extracellular space] => H+ [cytosol] + AMP [cytosol] + PPi [cytosol] + Hexadecenoyl-CoA [cytosol] | several | 6.2.1.3 | NZ_CP016211_1_3178765_3177107 or NZ_CP016211_1_8035428_8036978 | -
fatty-acid-CoA ligase (octadecanoate transport via vectoral Co-A coupling) | ATP [cytosol] + CoA [cytosol] + H+ [extracellular space] + ocdca [extracellular space] => 2 H+ [cytosol] + AMP [cytosol] + PPi [cytosol] + strcoa [cytosol] | several | 6.2.1.3 | NZ_CP016211_1_3178765_3177107 or NZ_CP016211_1_8035428_8036978 | -
fatty-acid-CoA ligase (octadecenoate transport via vectoral Co-A coupling) | ATP [cytosol] + CoA [cytosol] + H+ [extracellular space] + octadecenoate [extracellular space] => H+ [cytosol] + AMP [cytosol] + PPi [cytosol] + Octadecenoyl-CoA [cytosol] | several | 6.2.1.3 | NZ_CP016211_1_3178765_3177107 or NZ_CP016211_1_8035428_8036978 | -
fatty-acid-CoA ligase (hexanoate transport via vectoral Co-A coupling) | ATP [cytosol] + CoA [cytosol] + H+ [extracellular space] + Hexanoate [extracellular space] => 2 H+ [cytosol] + AMP [cytosol] + PPi [cytosol] + Hexanoyl-CoA [cytosol] | several | 6.2.1.3 | NZ_CP016211_1_3178765_3177107 or NZ_CP016211_1_8035428_8036978 | -
fatty-acid-CoA ligase (octanoate transport via vectoral Co-A coupling) | ATP [cytosol] + CoA [cytosol] + H+ [extracellular space] + octanoate [extracellular space] => 2 H+ [cytosol] + AMP [cytosol] + PPi [cytosol] + Octanoyl-CoA [cytosol] | several | 6.2.1.3 | NZ_CP016211_1_3178765_3177107 or NZ_CP016211_1_8035428_8036978 | -
octanoyl-CoA ligase | ATP + CoA + octanoate => H+ + AMP + PPi + Octanoyl-CoA | cytosol | 6.2.1.3 | NZ_CP016211_1_3178765_3177107 or NZ_CP016211_1_8035428_8036978 | -
fatty-acid--CoA ligase (octadecynoate) | ATP + CoA + octadecynoate => AMP + PPi + Octadecynoyl-CoA | cytosol | 6.2.1.3 | NZ_CP016211_1_3178765_3177107 or NZ_CP016211_1_8035428_8036978 | -
acyl-coenzyme A ligase | ATP + CoA + ocdca => H+ + AMP + PPi + strcoa | cytosol | 6.2.1.3 | NZ_CP016211_1_3178765_3177107 or NZ_CP016211_1_8035428_8036978 | -
acyl-coenzyme A ligase | ATP + CoA + ddca => H+ + AMP + PPi + Lauroyl-CoA | cytosol | 6.2.1.3 | NZ_CP016211_1_3178765_3177107 or NZ_CP016211_1_8035428_8036978 | -
fatty-acid--CoA ligase (decanoate), peroxisomal | ATP + CoA + Decanoate => H+ + AMP + PPi + Decanoyl-CoA | cytosol | 6.2.1.3 | NZ_CP016211_1_3178765_3177107 or NZ_CP016211_1_8035428_8036978 | -
fatty-acid--CoA ligase (Iso-C16:1) | ATP + CoA + Fatty acid (Iso-C16:1) <=> H+ + AMP + PPi + Iso-C16:1 CoA | cytosol | 6.2.1.3 | NZ_CP016211_1_3178765_3177107 or NZ_CP016211_1_8035428_8036978 | -
fatty-acid--CoA ligase (anteiso-C17:1) | ATP + CoA + Fatty acid (Anteiso-C17:1) <=> H+ + AMP + PPi + Anteiso-C17:1 CoA | cytosol | 6.2.1.3 | NZ_CP016211_1_3178765_3177107 or NZ_CP016211_1_8035428_8036978 | -
fatty-acid--CoA ligase (Iso-C17:1) | ATP + CoA + Fatty acid (Iso-C17:1) <=> H+ + AMP + PPi + Iso-C17:1 CoA | cytosol | 6.2.1.3 | NZ_CP016211_1_3178765_3177107 or NZ_CP016211_1_8035428_8036978 | -
fatty-acid--CoA ligase (Iso-C14:0) | ATP + CoA + fa1 => AMP + PPi + Iso-C14:0 CoA | cytosol | 6.2.1.3 | NZ_CP016211_1_3178765_3177107 or NZ_CP016211_1_8035428_8036978 | -
fatty-acid--CoA ligase (anteiso-C15:0) | ATP + CoA + fa4 => AMP + PPi + Anteiso-C15:0 CoA | cytosol | 6.2.1.3 | NZ_CP016211_1_3178765_3177107 or NZ_CP016211_1_8035428_8036978 | -
fatty-acid--CoA ligase (Iso-C15:0) | ATP + CoA + fa3 => AMP + PPi + Iso-C15:0 CoA | cytosol | 6.2.1.3 | NZ_CP016211_1_3178765_3177107 or NZ_CP016211_1_8035428_8036978 | -
fatty-acid--CoA ligase (Iso-C16:0) | ATP + CoA + fa6 => AMP + PPi + Iso-C16:0 CoA | cytosol | 6.2.1.3 | NZ_CP016211_1_3178765_3177107 or NZ_CP016211_1_8035428_8036978 | -
fatty-acid--CoA ligase (Iso-C17:0) | ATP + CoA + fa11 => AMP + PPi + Iso-C17:0 CoA | cytosol | 6.2.1.3 | NZ_CP016211_1_3178765_3177107 or NZ_CP016211_1_8035428_8036978 | -
acyl coa transferase (c18:1(c9)) | ATP + CoA + Oleate => H+ + AMP + PPi + cis-octadec-9-enoyl-coa | cytosol | 6.2.1.3 | NZ_CP016211_1_3178765_3177107 or NZ_CP016211_1_8035428_8036978 | -

Subsystem: alkane biosynthesis II